Organism: Umbelopsis vinacea. Proteins placed by automatic annotation (unreviewed entries).

Member: pyridoxal 5'-phosphate synthase (glutamine hydrolyzing) (EC 4.3.3.6). Genes: INT44_003514 (A0A8H7PVH2)
  aldehydo-D-ribose 5-phosphate + D-glyceraldehyde 3-phosphate + L-glutamine = pyridoxal 5'-phosphate + L-glutamate + phosphate + 3 H2O + H(+) [RHEA:31507]

Pathway: pyridoxal 5'-phosphate biosynthesis (cofactor biosynthesis) in Umbelopsis vinacea.
